Ubiquinone biosynthesis in Stemphylium lycopersici

Class: Cofactor biosynthesis. Proteins placed by automatic annotation (unreviewed entries).

Member: 2-methoxy-6-polyprenyl-1,4-benzoquinol methylase (EC 2.1.1.201). Genes: COQ5 (DDE83_005059, A0A364N2M7)
  a 2-methoxy-6-(all-trans-polyprenyl)benzene-1,4-diol + S-adenosyl-L-methionine = a 5-methoxy-2-methyl-3-(all-trans-polyprenyl)benzene-1,4-diol + S-adenosyl-L-homocysteine + H(+) [RHEA:28286]
Member: 3-demethylubiquinol 3-O-methyltransferase (EC 2.1.1.64); polyprenyldihydroxybenzoate methyltransferase (EC 2.1.1.114). Genes: COQ3 (DDE83_006246, A0A364MZR9)
  a 3-demethylubiquinol + S-adenosyl-L-methionine = a ubiquinol + S-adenosyl-L-homocysteine + H(+) [RHEA:44380]
  a 3-demethylubiquinone + S-adenosyl-L-methionine = a ubiquinone + S-adenosyl-L-homocysteine [RHEA:81215]
  a 3,4-dihydroxy-5-(all-trans-polyprenyl)benzoate + S-adenosyl-L-methionine = a 4-hydroxy-3-methoxy-5-(all-trans-polyprenyl)benzoate + S-adenosyl-L-homocysteine + H(+) [RHEA:44452]
Member: 4-hydroxybenzoate polyprenyltransferase (EC 2.5.1.39). Genes: DDE83_001821 (A0A364NBU0)
  an all-trans-polyprenyl diphosphate + 4-hydroxybenzoate = a 4-hydroxy-3-(all-trans-polyprenyl)benzoate + diphosphate [RHEA:44504]
Member: 4-hydroxy-3-methoxy-5-polyprenylbenzoate decarboxylase (EC 4.1.1.130). Genes: COQ4 (DDE83_007356, A0A364MWC4)
  a 4-hydroxy-3-methoxy-5-(all-trans-polyprenyl)benzoate + H(+) = a 2-methoxy-6-(all-trans-polyprenyl)phenol + CO2 [RHEA:81179]
Other members. Genes: DDE83_002137 (A0A364NBL6)
